Tricarboxylic acid cycle in Pollutimonas harenae

Class: Carbohydrate metabolism. Proteins placed by automatic annotation (unreviewed entries).

Sub-pathway: isocitrate from oxaloacetate
Step 1 of 2: citrate synthase (unknown stereospecificity) (EC 2.3.3.16); citrate (Si)-synthase (EC 2.3.3.1). Genes: gltA (H0A62_13135, A0A853H3E1)
  oxaloacetate + acetyl-CoA + H2O = citrate + CoA + H(+) [RHEA:16845]
Step 1 of 2: citrate synthase (unknown stereospecificity) (EC 2.3.3.16); citrate (Si)-synthase (EC 2.3.3.1); 2-methylcitrate synthase (EC 2.3.3.5). Genes: prpC (H0A62_13080, A0A853H3S3)
  oxaloacetate + acetyl-CoA + H2O = citrate + CoA + H(+) [RHEA:16845]
  propanoyl-CoA + oxaloacetate + H2O = (2S,3S)-2-methylcitrate + CoA + H(+) [RHEA:23780]
Step 2 of 2: aconitate hydratase (EC 4.2.1.3). Genes: H0A62_04610 (A0A853GZN5)
  citrate = D-threo-isocitrate [RHEA:10336]
Step 2 of 2: aconitate hydratase (EC 4.2.1.3); 2-methylisocitrate dehydratase (EC 4.2.1.99). Genes: acnB (H0A62_13050, A0A853H7Q6)
  citrate = D-threo-isocitrate [RHEA:10336]
  (2S,3R)-3-hydroxybutane-1,2,3-tricarboxylate = 2-methyl-cis-aconitate + H2O [RHEA:17941]

Sub-pathway: succinate from succinyl-CoA (ligase route)
Step 1 of 1: succinate--CoA ligase (ADP-forming) (EC 6.2.1.5); succinate--CoA ligase (GDP-forming) (EC 6.2.1.4). Genes: sucD (H0A62_09445, A0A853GYL8), sucC (H0A62_09440, A0A853H3P7)
  succinate + ATP + CoA = succinyl-CoA + ADP + phosphate [RHEA:17661]
  GTP + succinate + CoA = succinyl-CoA + GDP + phosphate [RHEA:22120]

Sub-pathway: fumarate from succinate (eukaryal route)
Step 1 of 1: succinate dehydrogenase (EC 1.3.5.1). Genes: H0A62_13120 (A0A853GWM7)
  a quinone + succinate = fumarate + a quinol [RHEA:40523]

Sub-pathway: (S)-malate from fumarate
Step 1 of 1: fumarate hydratase (EC 4.2.1.2). Genes: fumC (H0A62_10250, A0A853H465)
  (S)-malate = fumarate + H2O [RHEA:12460]

Not placed at a step:
Other members. Genes: H0A62_03195 (A0A853GWU6), sdhD (H0A62_13115, A0A853H0P2)
